L-histidine degradation into L-glutamate in Thermohalobacter berrensis

Class: Amino-acid degradation. Proteins placed by automatic annotation (unreviewed entries).

Sub-pathway: N-formimidoyl-L-glutamate from L-histidine
Step 1 of 3: histidine ammonia-lyase (EC 4.3.1.3). Genes: hutH (BET03_12475, A0A419T278)
  L-histidine = trans-urocanate + NH4(+) [RHEA:21232]
Step 2 of 3: urocanate hydratase (EC 4.2.1.49). Genes: BET03_09945 (A0A419T5V9)
  4-imidazolone-5-propanoate = trans-urocanate + H2O [RHEA:13101]
Step 3 of 3: imidazolonepropionase (EC 3.5.2.7). Genes: hutI (BET03_09955, A0A419T643)
  4-imidazolone-5-propanoate + H2O = N-formimidoyl-L-glutamate [RHEA:23660]

Not placed at a step:
Other members. Genes: BET03_12190 (A0A419T265), BET03_09950 (A0A419T6B8)
